Organism: Onchocerca ochengi. Proteins placed by automatic annotation (unreviewed entries).

Other members. Genes: NOO_LOCUS4795 (A0A182E9T1), NOO_LOCUS5445 (A0A182EBL1), NOO_LOCUS6134 (A0A182EDI3), NOO_LOCUS8799 (A0A182EL10)

Pathway: glycogen metabolism (glycan biosynthesis) in Onchocerca ochengi.
